Acetoin degradation in Tritonibacter horizontis

Class: Ketone degradation. Proteins placed by automatic annotation (unreviewed entries).

Other members. Genes: acuC (TRIHO_08020, A0A132C156)
